Purine and Pyrimidine Biosynthesis in Gracilibacillus lacisalsi DSM 19029
Subsystem of EMBL GEMs Gracilibacillus lacisalsi DSM 19029, a genome-scale metabolic model of Gracilibacillus lacisalsi DSM 19029. It holds 22 reactions and 22 genes.
The model file names no subsystems; reactions are grouped by the subsystem or pathway that their identifiers have in BiGG, VMH, KEGG or MetaCyc, so a group may be only a fragment of its pathway.

- 5-amino-1-(5-phospho-D-ribosyl)imidazole + ATP + Bicarbonate => 5-phosphoribosyl-5-carboxyaminoimidazole + ADP + H+ + Phosphate in the cytosol. Phosphoribosylaminoimidazole carboxylase (EC 6.3.4.18), encoded by WP_018932343.1 or WP_026287215.1.
- 5-amino-1-(5-phospho-D-ribosyl)imidazole-4-carboxylate <=> 5-phosphoribosyl-5-carboxyaminoimidazole in the cytosol. Phosphoribosylaminoimidazole carboxylase (mutase rxn) (EC 5.4.99.18), encoded by WP_026287215.1.
- L-Aspartate + Carbamoyl phosphate => N-Carbamoyl-L-aspartate + H+ + Phosphate in the cytosol. Aspartate carbamoyltransferase (EC 2.1.3.2), encoded by WP_018932745.1.
- (S)-Dihydroorotate + H2O <=> N-Carbamoyl-L-aspartate + H+ in the cytosol. Dihydroorotase (EC 3.5.2.3), encoded by WP_018932744.1.
- ATP + L-Glutamine + H2O + UTP => ADP + CTP + L-Glutamate + 2 H+ + Phosphate in the cytosol. CTP synthase (glutamine) (EC 6.3.4.2), encoded by WP_018933526.1.
- (S)-Dihydroorotate + O2 => Hydrogen peroxide + Orotate in the cytosol. Dihydoorotic acid dehydrogenase  irreversible (EC 1.3.99.11), encoded by WP_018932740.1 and WP_018932741.1.
- Orotidine 5'-phosphate + Diphosphate <=> Orotate + 5-Phospho-alpha-D-ribose 1-diphosphate in the cytosol. Orotate phosphoribosyltransferase (EC 2.4.2.10), encoded by WP_018932738.1.
- L-Glutamine + H2O + 5-Phospho-alpha-D-ribose 1-diphosphate => L-Glutamate + Diphosphate + 5-Phospho-beta-D-ribosylamine in the cytosol. Glutamine phosphoribosyldiphosphate amidotransferase (EC 2.4.2.14), encoded by WP_018932349.1.
- ATP + Glycine + 5-Phospho-beta-D-ribosylamine <=> ADP + N1-(5-Phospho-D-ribosyl)glycinamide + H+ + Phosphate in the cytosol. Phosphoribosylglycinamide synthase (EC 6.3.4.13), encoded by WP_018932354.1.
- 10-Formyltetrahydrofolate + N1-(5-Phospho-D-ribosyl)glycinamide <=> N2-Formyl-N1-(5-phospho-D-ribosyl)glycinamide + H+ + 5,6,7,8-Tetrahydrofolate in the cytosol. Phosphoribosylglycinamide formyltransferase (EC 2.1.2.2), encoded by WP_018932351.1.
- ATP + N2-Formyl-N1-(5-phospho-D-ribosyl)glycinamide + L-Glutamine + H2O => ADP + 2-(Formamido)-N1-(5-phospho-D-ribosyl)acetamidine + L-Glutamate + H+ + Phosphate in the cytosol. Phosphoribosylformylglycinamidine synthase (EC 6.3.5.3), encoded by WP_018934248.1.
- 10-Formyltetrahydrofolate + 5-Amino-1-(5-Phospho-D-ribosyl)imidazole-4-carboxamide <=> 5-Formamido-1-(5-phospho-D-ribosyl)imidazole-4-carboxamide + 5,6,7,8-Tetrahydrofolate in the cytosol. Phosphoribosylaminoimidazolecarboxamide formyltransferase (EC 2.1.2.3), encoded by WP_018932352.1.
- ATP + Formate + N1-(5-Phospho-D-ribosyl)glycinamide => ADP + N2-Formyl-N1-(5-phospho-D-ribosyl)glycinamide + H+ + Phosphate in the cytosol. GAR transformylase-T (EC 2.1.2.-), no gene assigned.
- H+ + Orotidine 5'-phosphate => CO2 + UMP in the cytosol. Orotidine-5'-phosphate decarboxylase (EC 4.1.1.23), encoded by WP_018932739.1.
- 5-amino-1-(5-phospho-D-ribosyl)imidazole-4-carboxylate + L-Aspartate + ATP => (S)-2-[5-Amino-1-(5-phospho-D-ribosyl)imidazole-4-carboxamido]succinate + ADP + H+ + Phosphate in the cytosol. Phosphoribosylaminoimidazolesuccinocarboxamide synthase (EC 6.3.2.6), encoded by WP_018932345.1.
- (S)-2-[5-Amino-1-(5-phospho-D-ribosyl)imidazole-4-carboxamido]succinate <=> 5-Amino-1-(5-Phospho-D-ribosyl)imidazole-4-carboxamide + Fumarate in the cytosol. Adenylosuccinate lyase (EC 4.3.2.2), encoded by WP_018932344.1.
- N6-(1,2-Dicarboxyethyl)-AMP <=> AMP + Fumarate in the cytosol. Adenylsuccinate lyase (EC 4.3.2.2), encoded by WP_018932344.1.
- L-Aspartate + GTP + IMP => N6-(1,2-Dicarboxyethyl)-AMP + GDP + 2 H+ + Phosphate in the cytosol. Adenylosuccinate synthase (EC 6.3.4.4), encoded by WP_018934404.1.
- DATP + GMP <=> DADP + GDP in the cytosol. Guanylate kinase  GMPdATP (EC 2.7.4.8), encoded by WP_026287317.1.
- GMP + 2 H+ + Nicotinamide adenine dinucleotide phosphate - reduced => IMP + Nicotinamide adenine dinucleotide phosphate + Ammonium in the cytosol. GMP reductase (EC 1.7.1.7), encoded by WP_018933111.1.
- H2O + IMP + Nicotinamide adenine dinucleotide => H+ + Nicotinamide adenine dinucleotide - reduced + Xanthosine 5'-phosphate in the cytosol. IMP dehydrogenase (EC 1.1.1.205), encoded by WP_018931710.1 or WP_018933866.1.
- ATP + L-Glutamine + H2O + Xanthosine 5'-phosphate => AMP + L-Glutamate + GMP + 2 H+ + Diphosphate in the cytosol. GMP synthase (EC 6.3.5.2), encoded by WP_051084516.1.

Genes: WP_018932344.1, WP_018934404.1, WP_018932352.1, WP_018932343.1, WP_026287215.1, WP_018932745.1, WP_018933526.1, WP_018932740.1, WP_018932741.1, WP_018932744.1, WP_018932351.1, WP_026287317.1, WP_018932349.1, WP_018933111.1, WP_051084516.1, WP_018931710.1, WP_018933866.1, WP_018932739.1, WP_018932738.1, WP_018932354.1, WP_018932345.1, WP_018934248.1